A KEGG organism pathway
Organism: Acinetobacter variabilis (Prokaryotes > Bacteria > other Gammaproteobacteria > Acinetobacter)
Genes are placed on KEGG's reference pathway by orthology. The organism may not use every step.

## Reaction sequence 1
1) 5-(2-Hydroxyethyl)-4-methylthiazole => 4-Methyl-5-(2-phosphooxyethyl)thiazole. ATP + 5-(2-Hydroxyethyl)-4-methylthiazole <=> ADP + 4-Methyl-5-(2-phosphooxyethyl)thiazole (R04448, EC 2.7.1.50). Catalysed by hydroxyethylthiazole kinase: thiM (RYU24_12700).
2) New starting compound: 4-Amino-5-hydroxymethyl-2-methylpyrimidine => 4-Amino-2-methyl-5-(phosphooxymethyl)pyrimidine. ATP + 4-Amino-5-hydroxymethyl-2-methylpyrimidine <=> ADP + 4-Amino-2-methyl-5-(phosphooxymethyl)pyrimidine (R03471, EC 2.7.1.49). Catalysed by hydroxymethylpyrimidine/phosphomethylpyrimidine kinase: thiED_1 (RYU24_07200).
3) 4-Amino-2-methyl-5-(phosphooxymethyl)pyrimidine => 4-Amino-5-hydroxymethyl-2-methylpyrimidine diphosphate. ATP + 4-Amino-2-methyl-5-(phosphooxymethyl)pyrimidine <=> ADP + 4-Amino-5-hydroxymethyl-2-methylpyrimidine diphosphate (R04509, EC 2.7.4.7). Catalysed by hydroxymethylpyrimidine/phosphomethylpyrimidine kinase: thiED_1.
4) 4-Amino-5-hydroxymethyl-2-methylpyrimidine diphosphate + 4-Methyl-5-(2-phosphooxyethyl)thiazole => Thiamin monophosphate. 4-Amino-5-hydroxymethyl-2-methylpyrimidine diphosphate + 4-Methyl-5-(2-phosphooxyethyl)thiazole <=> Diphosphate + Thiamin monophosphate (R03223, EC 2.5.1.3). Catalysed by thiamine-phosphate pyrophosphorylase: thiE (RYU24_18990).

## Reaction sequence 2 (genes listed for only part of it)
1) Sulfur-carrier protein => Adenylyl-[sulfur-carrier protein]. Reaction R07459. No gene is listed for this step.
2) Adenylyl-[sulfur-carrier protein] => Thiocarboxy-[sulfur-carrier protein]. Reaction R07461. No gene is listed for this step.
3) New starting compound: Glycine => Iminoglycine. Glycine + Oxygen <=> Iminoglycine + Hydrogen peroxide (R07463, EC 1.4.3.19). Catalysed by glycine oxidase: RYU24_23280.
4) 1-Deoxy-D-xylulose 5-phosphate + Iminoglycine + Thiocarboxy-[sulfur-carrier protein] => 2-[(2R,5Z)-2-Carboxy-4-methylthiazol-5(2H)-ylidene]ethyl phosphate. 1-Deoxy-D-xylulose 5-phosphate + Iminoglycine + Thiocarboxy-[sulfur-carrier protein] <=> 2-[(2R,5Z)-2-Carboxy-4-methylthiazol-5(2H)-ylidene]ethyl phosphate + Sulfur-carrier protein + 2 H2O (R10247, EC 2.8.1.10). Catalysed by thiazole synthase: thiG (RYU24_19420).
5) 2-[(2R,5Z)-2-Carboxy-4-methylthiazol-5(2H)-ylidene]ethyl phosphate => 2-(2-Carboxy-4-methylthiazol-5-yl)ethyl phosphate. Reaction R09977. No gene is listed for this step.
6) New starting compound: Aminoimidazole ribotide => 4-Amino-2-methyl-5-(phosphooxymethyl)pyrimidine. Aminoimidazole ribotide + S-Adenosyl-L-methionine <=> 4-Amino-2-methyl-5-(phosphooxymethyl)pyrimidine + 5'-Deoxyadenosine + L-Methionine + Formate + CO (R03472, EC 4.1.99.17). Catalysed by phosphomethylpyrimidine synthase: thiC (RYU24_02780).
7) 4-Amino-2-methyl-5-(phosphooxymethyl)pyrimidine => 4-Amino-5-hydroxymethyl-2-methylpyrimidine diphosphate. Reaction R04509 (thiED_1), as in step 3 of reaction sequence 1.
8) 4-Amino-5-hydroxymethyl-2-methylpyrimidine diphosphate + 2-(2-Carboxy-4-methylthiazol-5-yl)ethyl phosphate => Thiamin monophosphate. 4-Amino-5-hydroxymethyl-2-methylpyrimidine diphosphate + 2-(2-Carboxy-4-methylthiazol-5-yl)ethyl phosphate <=> Thiamin monophosphate + Diphosphate + CO2 (R10712, EC 2.5.1.3). Catalysed by thiamine-phosphate pyrophosphorylase: thiE.
9) Thiamin monophosphate => Thiamin diphosphate. ATP + Thiamin monophosphate <=> ADP + Thiamin diphosphate (R00617, EC 2.7.4.16). Catalysed by thiamine-monophosphate kinase: thiL (RYU24_01080).

## Further reactions
* Thiamin monophosphate => Thiamine. Thiamin monophosphate + H2O <=> Thiamine + Orthophosphate (R02135, EC 3.1.3.1, 3.1.3.100). Catalysed by alkaline phosphatase: RYU24_20980, RYU24_20990; ribosome biogenesis GTPase / thiamine phosphate phosphatase: engC (RYU24_25660).
* Thiamin diphosphate => Thiamin monophosphate. Thiamin diphosphate + H2O <=> Thiamin monophosphate + Orthophosphate (R00615, EC 3.6.1.-). Catalysed by ribosome biogenesis GTPase / thiamine phosphate phosphatase: engC.
* Thiamin diphosphate => Thiamin triphosphate. Thiamin diphosphate + ADP <=> Thiamin triphosphate + AMP (R11319, EC 2.7.4.3). Catalysed by adenylate kinase: adk (RYU24_21480).
* Thiamine => 4-Amino-5-hydroxymethyl-2-methylpyrimidine + 5-(2-Hydroxyethyl)-4-methylthiazole. Thiamine + H2O <=> 4-Amino-5-hydroxymethyl-2-methylpyrimidine + 5-(2-Hydroxyethyl)-4-methylthiazole + H+ (R02133, EC 3.5.99.2). Catalysed by thiaminase (transcriptional activator TenA): thiED_2 (RYU24_28680).
* 4-Amino-5-aminomethyl-2-methylpyrimidine => 4-Amino-5-hydroxymethyl-2-methylpyrimidine. 4-Amino-5-aminomethyl-2-methylpyrimidine + H2O <=> 4-Amino-5-hydroxymethyl-2-methylpyrimidine + Ammonia (R09993, EC 3.5.99.2). Catalysed by thiaminase (transcriptional activator TenA): thiED_2.
* D-Glyceraldehyde 3-phosphate + Pyruvate => 1-Deoxy-D-xylulose 5-phosphate. Pyruvate + D-Glyceraldehyde 3-phosphate <=> 1-Deoxy-D-xylulose 5-phosphate + CO2 (R05636, EC 2.2.1.7). Catalysed by 1-deoxy-D-xylulose-5-phosphate synthase: dxs (RYU24_04230).
* [Enzyme]-cysteine + L-Cysteine => [Enzyme]-S-sulfanylcysteine. [Enzyme]-cysteine + L-Cysteine <=> [Enzyme]-S-sulfanylcysteine + L-Alanine (R07460, EC 2.8.1.7). Catalysed by cysteine desulfurase: iscS (RYU24_17570).

Name of this pathway: Thiamine metabolism - Acinetobacter variabilis
KEGG pathway avb00730
Class: Metabolism > Metabolism of cofactors and vitamins

## Modules complete in this genome
* Thiamine salvage pathway, HMP/HET => TMP (M00899)
